RNA biosynthesis > organelle machinery > transcriptional regulation
Magnolia biondii, MapMan bin assignment (PLAZA 5.0)

Identifier: 15.6.2
Parent bin: RNA biosynthesis > organelle machinery
Child terms with annotated genes: RNA biosynthesis > organelle machinery > transcriptional regulation > basal transcription factor (Sigma) (6); RNA biosynthesis > organelle machinery > transcriptional regulation > transcription factor (mTERF) (40)

RNA biosynthesis > organelle machinery > transcriptional regulation > basal transcription factor (Sigma) (6):
- MBI04_g06279_MAGBIO
- MBI04_g30791_MAGBIO
- MBI04_g37461_MAGBIO
- MBI07_g26938_MAGBIO
- MBI18_g31594_MAGBIO
- MBI19_g45283_MAGBIO

RNA biosynthesis > organelle machinery > transcriptional regulation > transcription factor (mTERF) (40):
MBI19_g44055_MAGBIO, MBI13_g02375_MAGBIO, MBI16_g31216_MAGBIO, MBI19_g44056_MAGBIO, MBI15_g36217_MAGBIO, MBI17_g29498_MAGBIO, MBI15_g42791_MAGBIO, MBI16_g00686_MAGBIO, MBI19_g13598_MAGBIO, MBI11_g39361_MAGBIO, MBI04_g32791_MAGBIO, MBI08_g30810_MAGBIO, MBI16_g10855_MAGBIO, MBI16_g11566_MAGBIO, MBI04_g32790_MAGBIO, MBI18_g11224_MAGBIO, MBI19_g13597_MAGBIO, MBI15_g25631_MAGBIO, MBI05_g32456_MAGBIO, MBI14_g22871_MAGBIO, MBI15_g33794_MAGBIO, MBI15_g24378_MAGBIO, MBI02_g03744_MAGBIO, MBI19_g13599_MAGBIO, MBI19_g44057_MAGBIO,
MBI15_g25775_MAGBIO, MBI03_g34782_MAGBIO, MBI01_g20394_MAGBIO, MBI15_g42792_MAGBIO, MBI05_g32453_MAGBIO, MBI15_g24377_MAGBIO, MBI17_g27205_MAGBIO, MBI14_g17348_MAGBIO, MBI16_g37212_MAGBIO, MBI07_g09259_MAGBIO, MBI04_g27236_MAGBIO, MBI16_g10330_MAGBIO, MBI19_g13596_MAGBIO, MBI02_g13010_MAGBIO, MBI04_g28566_MAGBIO
